AGORA2 Intestinibacter bartlettii ERR1022395: CoA synthesis
Organism: Intestinibacter bartlettii ERR1022395
9 reactions and 8 genes.
Reactions are grouped by the subsystem they have in other AGORA2 strains.

1. acyl-carrier protein synthase, EC 2.7.8.7
   apoprotein + CoA -> acyl carrier protein + H+ + adenosine 3,5-bismonophosphate(4-)  (cytoplasm)
   Genes: ERR1022395.contigs.RAST.CDS.860

2. 2 dehydropantoate 2 reductase, EC 1.1.1.169
   2-Dehydropantoate + H+ + NADPH <-> NADP+ + (R)-Pantoate  (cytoplasm)
   Genes: ERR1022395.contigs.RAST.CDS.2170 or ERR1022395.contigs.RAST.CDS.1670

3. pantothenate synthase, EC 6.3.2.1
   beta-alanine + ATP + (R)-Pantoate -> AMP + H+ + (R)-Pantothenate + Diphosphate  (cytoplasm)
   Genes: ERR1022395.contigs.RAST.CDS.2372

4. Pantothenate Kinase, EC 2.7.1.33
   ATP + (R)-Pantothenate -> D-4-Phosphopantothenate + ADP + H+  (cytoplasm)
   Genes: ERR1022395.contigs.RAST.CDS.691

5. Phosphopantothenate-Cysteine Ligase, EC 6.3.2.-, 6.3.2.5
   D-4-Phosphopantothenate + ATP + L-cysteine -> N-((R)-4-Phosphopantothenoyl)-L-cysteine + AMP + H+ + Diphosphate  (cytoplasm)
   Genes: ERR1022395.contigs.RAST.CDS.1679

6. Phosphopantothenoylcysteine Decarboxylase, EC 4.1.1.36
   N-((R)-4-Phosphopantothenoyl)-L-cysteine + H+ -> CO2 + Pantetheine 4-phosphate  (cytoplasm)
   Genes: ERR1022395.contigs.RAST.CDS.1679 and ERR1022395.contigs.RAST.CDS.1679

7. Phosphopantetheine Adenylyltransferase (Ec 2.7.7.3)
   ATP + H+ + Pantetheine 4-phosphate -> Dephospho-CoA + Diphosphate  (cytoplasm)
   Genes: ERR1022395.contigs.RAST.CDS.1700

8. Dephospho Coenzyme A Kinase, EC 2.7.1.24
   ATP + Dephospho-CoA -> ADP + CoA + H+  (cytoplasm)
   Genes: ERR1022395.contigs.RAST.CDS.1614

9. (R)-4-Phosphopantothenate:L-Cysteine Ligase Ec:6.3.2.5
   D-4-Phosphopantothenate + CTP + L-cysteine -> N-((R)-4-Phosphopantothenoyl)-L-cysteine + CMP + H+ + Diphosphate  (cytoplasm)
   Genes: ERR1022395.contigs.RAST.CDS.1679